Dimethylallyl diphosphate biosynthesis in Musa balbisiana

Class: Isoprenoid biosynthesis. Proteins placed by automatic annotation (unreviewed entries).

Other members. Genes: C4D60_Mb06t12540 (A0A4S8IQ13), C4D60_Mb10t12940 (A0A4S8IWP6), C4D60_Mb11t16890 (A0A4S8J4N3)
